# Arginine and proline metabolism - Rhodobacterales bacterium HKCCA1288
KEGG pathway rbx00330
Organism: Rhodobacterales bacterium HKCCA1288 (Prokaryotes > Bacteria > Alphaproteobacteria > unclassified Rhodobacterales)
Genes are placed on KEGG's reference pathway by orthology. The organism may not use every step.
Class: Metabolism > Amino acid metabolism

## Proline biosynthesis, glutamate => proline (module M00015, complete in this genome)
1) L-Glutamate => L-Glutamyl 5-phosphate. ATP + L-Glutamate <=> ADP + L-Glutamyl 5-phosphate (R00239, EC 2.7.2.11). Catalysed by glutamate 5-kinase: I3V23_02635.
2) L-Glutamyl 5-phosphate => L-Glutamate 5-semialdehyde. L-Glutamate 5-semialdehyde + Orthophosphate + NADP+ <=> L-Glutamyl 5-phosphate + NADPH + H+ (R03313, EC 1.2.1.41). Catalysed by glutamate-5-semialdehyde dehydrogenase: I3V23_02640.
3) L-Glutamate 5-semialdehyde <=> (S)-1-Pyrroline-5-carboxylate. L-Glutamate 5-semialdehyde <=> (S)-1-Pyrroline-5-carboxylate + H2O (R03314). Non-enzymatic.
4) (S)-1-Pyrroline-5-carboxylate <=> L-Proline. L-Proline + NADP+ <=> (S)-1-Pyrroline-5-carboxylate + NADPH + H+ (R01251, EC 1.5.1.2). Catalysed by pyrroline-5-carboxylate reductase: I3V23_05915.

## Proline degradation, proline => glutamate (module M00970, complete in this genome)
1) L-Proline => (S)-1-Pyrroline-5-carboxylate. L-Proline + Quinone <=> (S)-1-Pyrroline-5-carboxylate + Hydroquinone (R01253, EC 1.5.5.2). Catalysed by RHH-type transcriptional regulator, proline utilization regulon repressor / proline dehydrogenase / delta 1-pyrroline-5-carboxylate dehydrogenase: putA (I3V23_03270).
2) (S)-1-Pyrroline-5-carboxylate <=> L-Glutamate 5-semialdehyde. L-Glutamate 5-semialdehyde <=> (S)-1-Pyrroline-5-carboxylate + H2O (R03314). Non-enzymatic.
3) L-Glutamate 5-semialdehyde => L-Glutamate. L-Glutamate 5-semialdehyde + NADP+ + H2O <=> L-Glutamate + NADPH + H+ (R13148, EC 1.2.1.88). Catalysed by RHH-type transcriptional regulator, proline utilization regulon repressor / proline dehydrogenase / delta 1-pyrroline-5-carboxylate dehydrogenase: putA.

## Polyamine biosynthesis, arginine => agmatine => putrescine => spermidine (module M00133, partly present)
1) L-Arginine => Agmatine. Reaction R00566. No gene is listed for this step.
2) Agmatine => Putrescine. Agmatine + H2O <=> Putrescine + Urea (R01157, EC 3.5.3.11). Catalysed by agmatinase: speB (I3V23_02915).
3) New starting compound: S-Adenosyl-L-methionine => S-Adenosylmethioninamine. S-Adenosyl-L-methionine + H+ <=> S-Adenosylmethioninamine + CO2 (R00178, EC 4.1.1.50). Catalysed by S-adenosylmethionine decarboxylase: speD (I3V23_03365).
4) S-Adenosylmethioninamine + Putrescine => Spermidine. S-Adenosylmethioninamine + Putrescine <=> 5'-Methylthioadenosine + Spermidine (R01920, EC 2.5.1.16). Catalysed by spermidine synthase: speE (I3V23_03370).

## Further reactions
* N4-Acetylaminobutanal => 4-Acetamidobutanoate. N4-Acetylaminobutanal + NAD+ + H2O <=> 4-Acetamidobutanoate + NADH + H+ (R05050, EC 1.2.1.3). Catalysed by aldehyde dehydrogenase (NAD+): I3V23_06945.
* gamma-L-Glutamylputrescine => gamma-Glutamyl-gamma-aminobutyraldehyde. gamma-L-Glutamylputrescine + H2O + Oxygen <=> gamma-Glutamyl-gamma-aminobutyraldehyde + Ammonia + Hydrogen peroxide (R07415, EC 1.4.3.-). Catalysed by gamma-glutamylputrescine oxidase: I3V23_11995.
* (S)-1-Pyrroline-5-carboxylate <=> L-Proline. L-Proline + NAD+ <=> (S)-1-Pyrroline-5-carboxylate + NADH + H+ (R01248, EC 1.5.1.2). Catalysed by pyrroline-5-carboxylate reductase: I3V23_05915.
* L-Ornithine => Putrescine. L-Ornithine <=> Putrescine + CO2 (R00670, EC 4.1.1.17). Catalysed by ornithine decarboxylase: I3V23_06915.
* 4-Guanidinobutanamide => 4-Guanidinobutanoate. 4-Guanidinobutanamide + H2O <=> 4-Guanidinobutanoate + Ammonia (R03180, EC 3.5.1.4). Catalysed by amidase: I3V23_09950.
* 4-Aminobutyraldehyde => 4-Aminobutanoate. 4-Aminobutyraldehyde + NADP+ + H2O <=> 4-Aminobutanoate + NADPH + H+ (R01986, EC 1.2.1.3). Catalysed by aldehyde dehydrogenase (NAD+): I3V23_06945.
* 4-Aminobutyraldehyde => 4-Aminobutanoate. 4-Aminobutyraldehyde + NAD+ + H2O <=> 4-Aminobutanoate + NADH + H+ (R02549, EC 1.2.1.3). Catalysed by aldehyde dehydrogenase (NAD+): I3V23_06945.
* Creatine => Urea + Sarcosine. Creatine + H2O <=> Sarcosine + Urea (R01566, EC 3.5.3.3). Catalysed by creatinase: I3V23_11635.
* L-Glutamate 5-semialdehyde => L-Glutamate. L-Glutamate 5-semialdehyde + NAD+ + H2O <=> L-Glutamate + NADH + H+ (R00245, EC 1.2.1.88). Catalysed by RHH-type transcriptional regulator, proline utilization regulon repressor / proline dehydrogenase / delta 1-pyrroline-5-carboxylate dehydrogenase: putA.
* (S)-1-Pyrroline-5-carboxylate => L-Glutamate. (S)-1-Pyrroline-5-carboxylate + NAD+ + 2 H2O <=> L-Glutamate + NADH + H+ (R00707, EC 1.2.1.88). Catalysed by RHH-type transcriptional regulator, proline utilization regulon repressor / proline dehydrogenase / delta 1-pyrroline-5-carboxylate dehydrogenase: putA.
* L-1-Pyrroline-3-hydroxy-5-carboxylate => Hydroxyproline. Hydroxyproline + NAD+ <=> L-1-Pyrroline-3-hydroxy-5-carboxylate + NADH + H+ (R03291, EC 1.5.1.2). Catalysed by pyrroline-5-carboxylate reductase: I3V23_05915.
* L-1-Pyrroline-3-hydroxy-5-carboxylate => Hydroxyproline. Hydroxyproline + NADP+ <=> L-1-Pyrroline-3-hydroxy-5-carboxylate + NADPH + H+ (R03293, EC 1.5.1.2). Catalysed by pyrroline-5-carboxylate reductase: I3V23_05915.
* L-4-Hydroxyglutamate semialdehyde => L-erythro-4-Hydroxyglutamate. L-erythro-4-Hydroxyglutamate + NADH + H+ <=> L-4-Hydroxyglutamate semialdehyde + NAD+ + H2O (R05051, EC 1.2.1.88). Catalysed by RHH-type transcriptional regulator, proline utilization regulon repressor / proline dehydrogenase / delta 1-pyrroline-5-carboxylate dehydrogenase: putA.
* L-erythro-4-Hydroxyglutamate => (4R)-4-Hydroxy-2-oxoglutarate. L-erythro-4-Hydroxyglutamate + 2-Oxoglutarate <=> (4R)-4-Hydroxy-2-oxoglutarate + L-Glutamate (R05052, EC 2.6.1.1). Catalysed by aspartate aminotransferase: I3V23_00540.
* L-erythro-4-Hydroxyglutamate => (4R)-4-Hydroxy-2-oxoglutarate. D-Aspartate + (4R)-4-Hydroxy-2-oxoglutarate <=> Oxaloacetate + L-erythro-4-Hydroxyglutamate (R05053, EC 2.6.1.21). Catalysed by D-alanine transaminase: I3V23_08535.
* L-1-Pyrroline-3-hydroxy-5-carboxylate => L-erythro-4-Hydroxyglutamate. L-1-Pyrroline-3-hydroxy-5-carboxylate + NAD+ + 2 H2O <=> L-erythro-4-Hydroxyglutamate + NADH + H+ (R04444, EC 1.2.1.88). Catalysed by RHH-type transcriptional regulator, proline utilization regulon repressor / proline dehydrogenase / delta 1-pyrroline-5-carboxylate dehydrogenase: putA.
* L-1-Pyrroline-3-hydroxy-5-carboxylate => L-erythro-4-Hydroxyglutamate. L-1-Pyrroline-3-hydroxy-5-carboxylate + NADP+ + 2 H2O <=> L-erythro-4-Hydroxyglutamate + NADPH + H+ (R04445, EC 1.2.1.88). Catalysed by RHH-type transcriptional regulator, proline utilization regulon repressor / proline dehydrogenase / delta 1-pyrroline-5-carboxylate dehydrogenase: putA.
* Peptide => L-Proline. Peptide + H2O <=> L-Proline + Peptide (R00135, EC 3.4.11.5). Catalysed by proline iminopeptidase: pip (I3V23_08820).

## Modules complete in this genome
* Proline biosynthesis, glutamate => proline (M00015)
* Proline degradation, proline => glutamate (M00970)
